One subsystem of AGORA2 Hafnia alvei ERR2221402, a genome-scale metabolic model of Hafnia alvei ERR2221402, version 2.01: 4 reactions and 3 genes.
Reactions are grouped by the subsystem they have in other AGORA2 strains.

reaction | equation | compartment | EC | gene rule | PMID
Dimethylallyltranstransferase | Dimethylallyl diphosphate + Isopentenyl diphosphate -> Geranyl diphosphate + Diphosphate | cytoplasm | 2.5.1.1 | unknown genes and ERR2221402.contigs.RAST.CDS.3801 and ERR2221402.contigs.RAST.CDS.3199 | -
Geranyltranstransferase | Geranyl diphosphate + Isopentenyl diphosphate -> Farnesyl diphosphate + Diphosphate | cytoplasm | 2.5.1.10 | unknown genes and ERR2221402.contigs.RAST.CDS.3801 and ERR2221402.contigs.RAST.CDS.3199 | -
Farnesyltranstransferase | Farnesyl diphosphate + Isopentenyl diphosphate -> 2-trans,6-trans,10-trans-geranylgeranyl diphosphate(3-) + Diphosphate | cytoplasm | 2.5.1.29 | ERR2221402.contigs.RAST.CDS.3801 | -
Farnesyltranstransferase (Trans, Trans, Cis-Geranylgeranyl Diphosphate-Generating) | Farnesyl diphosphate + Isopentenyl diphosphate -> Diphosphate + trans,trans,cis-Geranylgeranyl diphosphate | cytoplasm | 2.5.1.- | ERR2221402.contigs.RAST.CDS.762 | -

Genes: ERR2221402.contigs.RAST.CDS.3801, ERR2221402.contigs.RAST.CDS.3199, ERR2221402.contigs.RAST.CDS.762

Subsystem: Cholesterol metabolism